# RNA processing > organelle machinery > ribonuclease activities > endoribonuclease (CSP41)

Organism: Acer truncatum
Source: MapMan bin assignment (PLAZA 5.0)

Genes assigned to this bin (2):
- Atru.chr2.231
- Atru.chr5.1437

Identifier: 16.11.1.5
Parent bin: RNA processing > organelle machinery > ribonuclease activities
